Organism: Bacteroides acidifaciens. Proteins placed by automatic annotation (unreviewed entries).

Member: preQ1 synthase (EC 1.7.1.13). Genes: queF (E5356_18750, A0A3L8ABU6)
  7-aminomethyl-7-carbaguanine + 2 NADP(+) = 7-cyano-7-carbaguanine + 2 NADPH + 3 H(+) [RHEA:13409]
Member: tRNA-guanosine(34) preQ1 transglycosylase (EC 2.4.2.29). Genes: tgt (E5356_10695, A0A3L7Z8R5)
  7-aminomethyl-7-carbaguanine + guanosine(34) in tRNA = 7-aminomethyl-7-carbaguanosine(34) in tRNA + guanine [RHEA:24104]
Member: S-adenosylmethionine:tRNA ribosyltransferase-isomerase (EC 2.4.99.17). Genes: queA (E5356_06835, A0A3L8ABL3), queA (E5356_18080, A0A4S2A9Y4)
  7-aminomethyl-7-carbaguanosine(34) in tRNA + S-adenosyl-L-methionine = epoxyqueuosine(34) in tRNA + adenine + L-methionine + 2 H(+) [RHEA:32155]
Member: epoxyqueuosine reductase (EC 1.17.99.6). Genes: queH (E5356_01465, A0A3L8AD20)
  epoxyqueuosine(34) in tRNA + AH2 = queuosine(34) in tRNA + A + H2O [RHEA:32159]

Pathway: tRNA-queuosine biosynthesis (trna modification) in Bacteroides acidifaciens.
